Pathway: Glyoxylate and dicarboxylate metabolism - Pulveribacter suum
KEGG pathway melm00630
Organism: Pulveribacter suum (Prokaryotes > Bacteria > Betaproteobacteria > Pulveribacter)
Derived from the reference map by orthology, which does not show that the pathway is active here.
Class: Metabolism > Carbohydrate metabolism

Glyoxylate cycle (module M00012, complete in this genome):
1. Acetyl-CoA + Oxaloacetate <=> Citrate. Citrate + CoA <=> Acetyl-CoA + H2O + Oxaloacetate (R00351, EC 2.3.3.1, 2.3.3.5). Catalysed by citrate synthase: gltA (C7H73_07110); 2-methylcitrate synthase: C7H73_11735.
2. Citrate <=> cis-Aconitate. Citrate <=> cis-Aconitate + H2O (R01325, EC 4.2.1.3). Catalysed by aconitate hydratase: acnA (C7H73_12155); aconitate hydratase 2 / 2-methylisocitrate dehydratase: acnB (C7H73_07160).
3. cis-Aconitate <=> Isocitrate. Isocitrate <=> cis-Aconitate + H2O (R01900, EC 4.2.1.3). Catalysed by aconitate hydratase: acnA; aconitate hydratase 2 / 2-methylisocitrate dehydratase: acnB.
4. Isocitrate => Glyoxylate. Isocitrate <=> Succinate + Glyoxylate (R00479, EC 4.1.3.1). Catalysed by isocitrate/methylisocitrate lyase: C7H73_10995.
5. Acetyl-CoA + Glyoxylate <=> (S)-Malate. (S)-Malate + CoA <=> Acetyl-CoA + H2O + Glyoxylate (R00472, EC 2.3.3.9). Catalysed by malate synthase: C7H73_01400.
6. (S)-Malate <=> Oxaloacetate. (S)-Malate + NAD+ <=> Oxaloacetate + NADH + H+ (R00342, EC 1.1.1.37). Catalysed by malate dehydrogenase: C7H73_07145.

Propanoyl-CoA metabolism, propanoyl-CoA => succinyl-CoA (module M00741, partly present):
1. Propanoyl-CoA => (S)-Methylmalonyl-CoA. ATP + Propanoyl-CoA + HCO3- <=> ADP + Orthophosphate + (S)-Methylmalonyl-CoA (R01859, EC 6.4.1.3). Catalysed by propionyl-CoA carboxylase alpha subunit: accC (C7H73_09465); propionyl-CoA carboxylase beta subunit: C7H73_09460.
2. (S)-Methylmalonyl-CoA => (R)-Methylmalonyl-CoA. Reaction R02765. No gene is listed for this step.
3. (R)-Methylmalonyl-CoA <=> Succinyl-CoA (R00833, EC 5.4.99.2). Catalysed by methylmalonyl-CoA mutase: C7H73_09450.

Further reactions:
* Acetyl-CoA => Acetoacetyl-CoA. 2 Acetyl-CoA <=> CoA + Acetoacetyl-CoA (R00238, EC 2.3.1.9). Catalysed by acetyl-CoA C-acetyltransferase: C7H73_03870, C7H73_08045, C7H73_09370, C7H73_12755.
* Acetoacetyl-CoA => (R)-3-Hydroxybutanoyl-CoA. (R)-3-Hydroxybutanoyl-CoA + NADP+ <=> Acetoacetyl-CoA + NADPH + H+ (R01977, EC 1.1.1.36). Catalysed by acetoacetyl-CoA reductase: C7H73_09375.
* 2-Phosphoglycolate => Glycolate. 2-Phosphoglycolate + H2O <=> Glycolate + Orthophosphate (R01334, EC 3.1.3.18). Catalysed by phosphoglycolate phosphatase: gph (C7H73_01550), C7H73_12775.
* Glycolate + Oxygen <=> Glyoxylate + Hydrogen peroxide (R00475, EC 1.1.3.15). Catalysed by glycolate dehydrogenase FAD-linked subunit: C7H73_00355; glycolate dehydrogenase FAD-binding subunit: C7H73_02330; glycolate dehydrogenase iron-sulfur subunit: C7H73_02340.
* Hydrogen peroxide => Oxygen. 2 Hydrogen peroxide <=> Oxygen + 2 H2O (R00009, EC 1.11.1.6). Catalysed by catalase: C7H73_09255.
* Glyoxylate + L-Glutamate => 2-Oxoglutarate + Glycine. Glycine + 2-Oxoglutarate <=> Glyoxylate + L-Glutamate (R00372, EC 2.6.1.-). Catalysed by 2-aminoadipate transaminase: C7H73_09125, C7H73_15350.
* Glyoxylate => Glycine. L-Alanine + Glyoxylate <=> Pyruvate + Glycine (R00369, EC 2.6.1.-). Catalysed by 2-aminoadipate transaminase: C7H73_09125, C7H73_15350.
* Glycine => L-Serine. 5,10-Methylenetetrahydrofolate + Glycine + H2O <=> Tetrahydrofolate + L-Serine (R00945, EC 2.1.2.1). Catalysed by glycine hydroxymethyltransferase: glyA (C7H73_11685).
* Hydroxypyruvate => D-Glycerate. D-Glycerate + NAD+ <=> Hydroxypyruvate + NADH + H+ (R01388, EC 1.1.1.81). Catalysed by glyoxylate/hydroxypyruvate/2-ketogluconate reductase: C7H73_07545; glyoxylate/hydroxypyruvate reductase: C7H73_03995.
* Hydroxypyruvate => D-Glycerate. D-Glycerate + NADP+ <=> Hydroxypyruvate + NADPH + H+ (R01392, EC 1.1.1.79, 1.1.1.81). Catalysed by glyoxylate/hydroxypyruvate/2-ketogluconate reductase: C7H73_07545; glyoxylate/hydroxypyruvate reductase: C7H73_03995.
* Glycine => Ammonia. Glycine + Tetrahydrofolate + NAD+ <=> 5,10-Methylenetetrahydrofolate + Ammonia + CO2 + NADH + H+ (R01221, EC 1.4.1.27). Catalysed by glycine cleavage system P protein (glycine dehydrogenase): gcvP (C7H73_08075); dihydrolipoyl dehydrogenase: lpdA (C7H73_08455), lpdA (C7H73_10155), C7H73_10300, lpdA (C7H73_15165); glycine cleavage system T protein (aminomethyltransferase): gcvT (C7H73_08085); glycine cleavage system H protein: gcvH (C7H73_08080).
* Formate <=> CO2. Formate + NAD+ <=> H+ + CO2 + NADH (R00519, EC 1.17.1.9). Catalysed by formate dehydrogenase major subunit: fdnG (C7H73_05000); formate dehydrogenase iron-sulfur subunit: fdxH (C7H73_04995); formate dehydrogenase subunit gamma: C7H73_04990.
* Glycolate <=> Glyoxylate. Glycolate + NADP+ <=> Glyoxylate + NADPH + H+ (R00465, EC 1.1.1.79). Catalysed by glyoxylate/hydroxypyruvate/2-ketogluconate reductase: C7H73_07545; glyoxylate/hydroxypyruvate reductase: C7H73_03995.
* Glycolate => Glyoxylate. Glycolate + Acceptor <=> Glyoxylate + Reduced acceptor (R00476, EC 1.1.99.14). Catalysed by glycolate dehydrogenase FAD-linked subunit: C7H73_00355; glycolate dehydrogenase FAD-binding subunit: C7H73_02330; glycolate dehydrogenase iron-sulfur subunit: C7H73_02340.
* L-Glutamate => L-Glutamine. ATP + L-Glutamate + Ammonia <=> ADP + Orthophosphate + L-Glutamine (R00253, EC 6.3.1.2). Catalysed by glutamine synthetase: glnA (C7H73_06710).
* D-Glycerate => 2-Phospho-D-glycerate. D-Glycerate + ATP <=> 2-Phospho-D-glycerate + ADP (R08572, EC 2.7.1.165). Catalysed by glycerate 2-kinase: C7H73_12275.
* Acetate => Acetyl-CoA. ATP + Acetate + CoA <=> AMP + Diphosphate + Acetyl-CoA (R00235, EC 6.2.1.1). Catalysed by acetyl-CoA synthetase: acs (C7H73_12360).
* 4-Hydroxy-2-oxoglutarate <=> Pyruvate + Glyoxylate (R00470, EC 4.1.3.42). Catalysed by 2-dehydro-3-deoxyphosphogluconate aldolase / (4S)-4-hydroxy-2-oxoglutarate aldolase: C7H73_07375.
* N-Formylderivatives => Formate. N-Formyl-L-glutamate + H2O <=> Formate + L-Glutamate (R00525, EC 3.5.1.68). Catalysed by N-formylglutamate deformylase: hutG (C7H73_08000).
* N-Formylderivatives => Formate. 10-Formyltetrahydrofolate + H2O <=> Formate + Tetrahydrofolate (R00944, EC 3.5.1.10). Catalysed by formyltetrahydrofolate deformylase: purU (C7H73_00345).
* N-Formylderivatives => Formate. L-Formylkynurenine + H2O <=> Formate + L-Kynurenine (R01959, EC 3.5.1.9). Catalysed by arylformamidase: kynB (C7H73_06355).
* meso-Tartaric acid <=> 2-Hydroxy-3-oxosuccinate. meso-Tartaric acid + NAD+ <=> 2-Hydroxy-3-oxosuccinate + NADH + H+ (R02545, EC 1.1.1.93). Catalysed by tartrate dehydrogenase/decarboxylase / D-malate dehydrogenase: C7H73_06950.
* (R,R)-Tartaric acid <=> 2-Hydroxy-3-oxosuccinate. (R,R)-Tartaric acid + NAD+ <=> 2-Hydroxy-3-oxosuccinate + NADH + H+ (R06180, EC 1.1.1.93). Catalysed by tartrate dehydrogenase/decarboxylase / D-malate dehydrogenase: C7H73_06950.

Compounds on the reference map, across all species:
Oxygen; CO2; Ammonia; Pyruvate; Acetyl-CoA; L-Glutamate; 2-Oxoglutarate; Hydrogen peroxide; Acetate; Oxaloacetate; Glycine; Succinate; Glyoxylate; L-Aspartate; Formate; L-Glutamine; L-Serine; Succinyl-CoA; Propanoyl-CoA; Glycerone phosphate; Butanoyl-CoA; (S)-Malate; Citrate; Glycolate; Hydroxypyruvate; 3-Phospho-D-glycerate; Oxalate; D-Glycerate; Glycolaldehyde; Isocitrate; Oxalyl-CoA; Acetoacetyl-CoA; cis-Aconitate; meso-Tartaric acid; 2-Phospho-D-glycerate; (S)-Methylmalonyl-CoA; Formyl-CoA; Crotonoyl-CoA; Pentanoyl-CoA; (R,R)-Tartaric acid; Dihydroxyfumarate; 2-Phosphoglycolate; 4-Hydroxy-2-oxoglutarate; 2-Hydroxy-3-oxopropanoate; D-Ribulose 1,5-bisphosphate; (R)-Methylmalonyl-CoA; Ethylene glycol; Mesaconate; 3-Ethylmalate; 3-Oxalomalate; 3-Propylmalate; Formyl phosphate; 2-Hydroxy-3-oxoadipate; 2-Hydroxy-3-oxosuccinate; trans-2,3-Epoxysuccinate; (R)-3-Hydroxybutanoyl-CoA; L-threo-3-Methylaspartate; L-Malyl-CoA; Iminoaspartate; L-erythro-3-Methylmalyl-CoA; 2-Methylfumaryl-CoA; N-Formylderivatives; (2S)-Ethylmalonyl-CoA; (2S)-Methylsuccinyl-CoA; D-erythro-3-Hydroxyaspartate; (2R)-Ethylmalonyl-CoA; D-Ribulose 1-phosphate

Modules complete in this genome:
* Glyoxylate cycle (M00012)
* Glycine cleavage system (M00621)

Related pathways:
* Glycolysis / Gluconeogenesis; Citrate cycle (TCA cycle); Pentose phosphate pathway; Ascorbate and aldarate metabolism; Fatty acid degradation; Purine metabolism; Alanine, aspartate and glutamate metabolism; Glycine, serine and threonine metabolism; Cysteine and methionine metabolism; Pyruvate metabolism; Carbon fixation by Calvin cycle; Vitamin B6 metabolism; Nitrogen metabolism
